Organism: Paenibacillus beijingensis. Proteins placed by automatic annotation (unreviewed entries).

Member: pyridoxal 5'-phosphate synthase (glutamine hydrolyzing) (EC 4.3.3.6). Genes: pdxS (VN24_10710, A0A0D5NI64)
  aldehydo-D-ribose 5-phosphate + D-glyceraldehyde 3-phosphate + L-glutamine = pyridoxal 5'-phosphate + L-glutamate + phosphate + 3 H2O + H(+) [RHEA:31507]
Member: pyridoxal 5'-phosphate synthase (glutamine hydrolyzing) (EC 4.3.3.6); glutaminase (EC 3.5.1.2). Genes: pdxT (VN24_10715, A0A0D5NJ03)
  aldehydo-D-ribose 5-phosphate + D-glyceraldehyde 3-phosphate + L-glutamine = pyridoxal 5'-phosphate + L-glutamate + phosphate + 3 H2O + H(+) [RHEA:31507]
  L-glutamine + H2O = L-glutamate + NH4(+) [RHEA:15889]

Pathway: pyridoxal 5'-phosphate biosynthesis (cofactor biosynthesis) in Paenibacillus beijingensis.
